AGORA2 Trabulsiella guamensis ATCC 49490: ROS detoxification
Organism: Trabulsiella guamensis ATCC 49490
3 reactions and 6 genes.

1. Superoxide Dismutase, EC 1.15.1.1
   2 H+ + 2 superoxide => Hydrogen peroxide + O2  (cytosol)
   Genes: g.244739.CDS.4055 or g.244739.CDS.205

2. hydrogen peroxide reductase (thioredoxin), EC 1.11.1.7
   Hydrogen peroxide + Reduced thioredoxin => 2 H2O + Oxidized thioredoxin  (cytosol)
   Genes: g.244739.CDS.3525

3. Hydrogen-Peroxide:Hydrogen-Peroxide Oxidoreductase Ec:1.11.1.6
   2 Hydrogen peroxide => 2 H2O + O2  (cytosol)
   Genes: (g.244739.CDS.344 or g.244739.CDS.4420 or g.244739.CDS.725) or (g.244739.CDS.4420 or g.244739.CDS.344 or g.244739.CDS.725)

Genes: g.244739.CDS.4055, g.244739.CDS.205, g.244739.CDS.3525, g.244739.CDS.344, g.244739.CDS.4420, g.244739.CDS.725